Organism: Oryza sativa ssp. japonica
Source: MapMan bin assignment (PLAZA 5.0)

Genes assigned to this bin (1):
- LOC4325933 (calcineurin B-like protein 10)

MapMan bin: External stimuli response > salinity > SOS (Salt Overly Sensitive) signalling pathway > SOS3-SOS2 signalling > calcium-dependent regulatory protein (SCaBP8/CBL10)
Identifier: 26.6.1.1.3
Parent bin: External stimuli response > salinity > SOS (Salt Overly Sensitive) signalling pathway > SOS3-SOS2 signalling
